# Protein homeostasis > ubiquitin-proteasome system > ubiquitin-fold protein conjugation > ubiquitin conjugation (ubiquitylation) > ubiquitin-ligase E3 activities > RING-domain E3 ligase activities > RING-H2-class ligase activities > ubiquitin protein ligase (RIN)

Organism: Aquilegia oxysepala
Source: MapMan bin assignment (PLAZA 5.0)

Genes assigned to this bin (1):
- Aqoxy7G00754

Identifier: 19.2.2.1.4.3.3.5
Parent bin: Protein homeostasis > ubiquitin-proteasome system > ubiquitin-fold protein conjugation > ubiquitin conjugation (ubiquitylation) > ubiquitin-ligase E3 activities > RING-domain E3 ligase activities > RING-H2-class ligase activities
